Organism: Microbacterium protaetiae. Proteins placed by automatic annotation (unreviewed entries).

Member: cytochrome-c oxidase (EC 7.1.1.9). Genes: ctaD (ET475_08865, A0A4P6EG09), ctaD (ET475_17415, A0A4P6EGI8)
  4 Fe(II)-[cytochrome c] + O2 + 8 H(+)(in) = 4 Fe(III)-[cytochrome c] + 2 H2O + 4 H(+)(out) [RHEA:11436]

Pathway: oxidative phosphorylation (energy metabolism) in Microbacterium protaetiae.
